Organism: Dryobates pubescens. Proteins placed by automatic annotation (unreviewed entries).

Sub-pathway: S-adenosylmethioninamine from S-adenosyl-L-methionine
Step 1 of 1: adenosylmethionine decarboxylase (EC 4.1.1.50). Genes: N307_01093 (A0A093GBN2)
  S-adenosyl-L-methionine + H(+) = S-adenosyl 3-(methylsulfanyl)propylamine + CO2 [RHEA:15981]

Pathway: S-adenosylmethioninamine biosynthesis (amine and polyamine biosynthesis) in Dryobates pubescens.
